D-glucarate degradation in Agromyces seonyuensis

Class: Carbohydrate acid metabolism. Proteins placed by automatic annotation (unreviewed entries).

Sub-pathway: 2,5-dioxopentanoate from D-glucarate
Step 2 of 2: 5-dehydro-4-deoxyglucarate dehydratase (EC 4.2.1.41). Genes: GB864_12590 (A0A6I4NYD0)
  5-dehydro-4-deoxy-D-glucarate + H(+) = 2,5-dioxopentanoate + CO2 + H2O [RHEA:24608]
